Organism: Roseicitreum antarcticum. Proteins placed by automatic annotation (unreviewed entries).

Member: ferredoxin:protochlorophyllide reductase (ATP-dependent) (EC 1.3.7.7). Genes: bchN (SAMN04488238_10140, A0A1H2QKZ6), bchB (SAMN04488238_10139, A0A1H2QL62), bchL (SAMN04488238_10137, A0A1H2QLG7)
  chlorophyllide a + oxidized 2[4Fe-4S]-[ferredoxin] + 2 ADP + 2 phosphate = protochlorophyllide a + reduced 2[4Fe-4S]-[ferredoxin] + 2 ATP + 2 H2O [RHEA:28202]
Member: magnesium-protoporphyrin IX monomethyl ester (oxidative) cyclase (EC 1.14.13.81). Genes: acsF (SAMN04488238_10130, A0A1H2QLB8)
  Mg-protoporphyrin IX 13-monomethyl ester + 3 NADPH + 3 O2 + 2 H(+) = 3,8-divinyl protochlorophyllide a + 3 NADP(+) + 5 H2O [RHEA:33235]

Pathway: bacteriochlorophyll biosynthesis (light-independent) (porphyrin-containing compound metabolism) in Roseicitreum antarcticum.
